Organism: Pararcticibacter amylolyticus. Proteins placed by automatic annotation (unreviewed entries).

Member: D-alanine--D-alanine ligase (EC 6.3.2.4). Genes: ddl (DDR33_21660, A0A2U2PB11)
  2 D-alanine + ATP = D-alanyl-D-alanine + ADP + phosphate + H(+) [RHEA:11224]
Member: UDP-N-acetylmuramate dehydrogenase (EC 1.3.1.98). Genes: murB (DDR33_14690, A0A2U2PF52)
  UDP-N-acetyl-alpha-D-muramate + NADP(+) = UDP-N-acetyl-3-O-(1-carboxyvinyl)-alpha-D-glucosamine + NADPH + H(+) [RHEA:12248]
Member: glutamate racemase (EC 5.1.1.3). Genes: murI (DDR33_13345, A0A2U2PFK4)
  L-glutamate = D-glutamate [RHEA:12813]
Member: UDP-N-acetylmuramoyl-L-alanine--D-glutamate ligase (EC 6.3.2.9). Genes: murD (DDR33_15600, A0A2U2PFC1)
  UDP-N-acetyl-alpha-D-muramoyl-L-alanine + D-glutamate + ATP = UDP-N-acetyl-alpha-D-muramoyl-L-alanyl-D-glutamate + ADP + phosphate + H(+) [RHEA:16429]
Member: UDP-N-acetylglucosamine 1-carboxyvinyltransferase (EC 2.5.1.7). Genes: murA (DDR33_12840, A0A2U2PFA5)
  phosphoenolpyruvate + UDP-N-acetyl-alpha-D-glucosamine = UDP-N-acetyl-3-O-(1-carboxyvinyl)-alpha-D-glucosamine + phosphate [RHEA:18681]
Member: UDP-N-acetylmuramate--L-alanine ligase (EC 6.3.2.8). Genes: murC (DDR33_15585, A0A2U2PEK3)
  UDP-N-acetyl-alpha-D-muramate + L-alanine + ATP = UDP-N-acetyl-alpha-D-muramoyl-L-alanine + ADP + phosphate + H(+) [RHEA:23372]
Member: UDP-N-acetylmuramoyl-L-alanyl-D-glutamate--2,6-diaminopimelate ligase (EC 6.3.2.13). Genes: murE (DDR33_15610, A0A2U2PF34)
  UDP-N-acetyl-alpha-D-muramoyl-L-alanyl-D-glutamate + meso-2,6-diaminopimelate + ATP = UDP-N-acetyl-alpha-D-muramoyl-L-alanyl-gamma-D-glutamyl-meso-2,6-diaminopimelate + ADP + phosphate + H(+) [RHEA:23676]
Member: peptidoglycan glycosyltransferase (EC 2.4.99.28). Genes: mtgA (DDR33_18550, A0A2U2PCD4)
  [GlcNAc-(1->4)-Mur2Ac(oyl-L-Ala-gamma-D-Glu-L-Lys-D-Ala-D-Ala)](n)-di-trans,octa-cis-undecaprenyl diphosphate + beta-D-GlcNAc-(1->4)-Mur2Ac(oyl-L-Ala-gamma-D-Glu-L-Lys-D-Ala-D-Ala)-di-trans,octa-cis-undecaprenyl diphosphate = [GlcNAc-(1->4)-Mur2Ac(oyl-L-Ala-gamma-D-Glu-L-Lys-D-Ala-D-Ala)](n+1)-di-trans,octa-cis-undecaprenyl diphosphate + di-trans,octa-cis-undecaprenyl diphosphate + H(+) [RHEA:23708]
Member: UDP-N-acetylmuramoyl-tripeptide--D-alanyl-D-alanine ligase (EC 6.3.2.10). Genes: murF (DDR33_23410, A0A2U2PA85)
  D-alanyl-D-alanine + UDP-N-acetyl-alpha-D-muramoyl-L-alanyl-gamma-D-glutamyl-meso-2,6-diaminopimelate + ATP = UDP-N-acetyl-alpha-D-muramoyl-L-alanyl-gamma-D-glutamyl-meso-2,6-diaminopimeloyl-D-alanyl-D-alanine + ADP + phosphate + H(+) [RHEA:28374]
Member: phospho-N-acetylmuramoyl-pentapeptide-transferase (EC 2.7.8.13). Genes: mraY (DDR33_15605, A0A2U2PEP4)
  UDP-N-acetyl-alpha-D-muramoyl-L-alanyl-gamma-D-glutamyl-meso-2,6-diaminopimeloyl-D-alanyl-D-alanine + di-trans,octa-cis-undecaprenyl phosphate = di-trans,octa-cis-undecaprenyl diphospho-N-acetyl-alpha-D-muramoyl-L-alanyl-D-glutamyl-meso-2,6-diaminopimeloyl-D-alanyl-D-alanine + UMP [RHEA:28386]
Member: undecaprenyldiphospho-muramoylpentapeptide beta-N-acetylglucosaminyltransferase (EC 2.4.1.227). Genes: murG (DDR33_15590, A0A2U2PEK1)
  di-trans,octa-cis-undecaprenyl diphospho-N-acetyl-alpha-D-muramoyl-L-alanyl-D-glutamyl-meso-2,6-diaminopimeloyl-D-alanyl-D-alanine + UDP-N-acetyl-alpha-D-glucosamine = di-trans,octa-cis-undecaprenyl diphospho-[N-acetyl-alpha-D-glucosaminyl-(1->4)]-N-acetyl-alpha-D-muramoyl-L-alanyl-D-glutamyl-meso-2,6-diaminopimeloyl-D-alanyl-D-alanine + UDP + H(+) [RHEA:31227]
Other members. Genes: DDR33_13240 (A0A2U2PFI6)

Pathway: peptidoglycan biosynthesis (cell wall biogenesis) in Pararcticibacter amylolyticus.
